Pyrimidine metabolism in Monodelphis domestica
Subsystem of 13616 (GEMsforTrophicLevels), a genome-scale metabolic model of Monodelphis domestica. It holds 78 reactions and 84 genes.

1. HMR_4030, EC 2.7.4.6
   ADP + CTP ⇌ ATP + CDP  (mitochondria)
   Genes: NME7 or NME5 or ENSMODG00000016134 or NME1 or NME4 or ENSMODG00000047650
   Evidence: PMID 132087

2. HMR_4670, EC 2.7.4.6
   ADP + dCTP ⇌ ATP + dCDP  (cytosol)
   Genes: NME7 or NME5 or ENSMODG00000016134 or NME1 or NME4 or ENSMODG00000047650
   Evidence: PMID 11768308, 2546816, 2832402

3. HMR_4512, EC 2.7.4.14
   ADP + dCDP ⇌ ATP + dCMP  (cytosol)
   Genes: CMPK1
   Evidence: PMID 10462544, 11912132

4. HMR_4510, EC 3.1.3.5
   dCMP + H2O → deoxycytidine + Pi  (cytosol)
   Genes: NT5M or NT5C or ACP3 or ENSMODG00000014723 or ENSMODG00000018357 or NT5C1B or NT5C3A or NT5C1A or NT5E
   Evidence: PMID 11690631, 17405878, 6284244, 7999131

5. HMR_4513, EC 2.7.1.74
   ATP + deoxycytidine → ADP + dCMP + H+  (cytosol)
   Genes: DCK
   Evidence: PMID 12036920, 1657002, 213049, 8399394, 9342341, 9593124

6. HMR_4514, EC 3.5.4.14
   deoxycytidine + H2O → deoxyuridine + NH3  (cytosol)
   Genes: CDA or AICDA

7. HMR_6623, EC 2.7.1.21
   deoxyuridine + dGTP → dGDP + dUMP + H+  (cytosol)
   Genes: TK1 or ENSMODG00000003840
   Evidence: PMID 11812127

8. HMR_4642, EC 3.1.3.-
   dUMP + H2O → deoxyuridine + Pi  (cytosol)
   Genes: NT5M or NT5C

9. HMR_4644, EC 2.1.1.45
   5,10-methylene-THF + dUMP ⇌ dihydrofolate + dTMP  (cytosol)
   Genes: TYMS or ENSMODG00000041341
   Evidence: PMID 15375535, 15992031, 34155, 3567221, 8621617

10. HMR_4056, EC 3.1.3.5, 3.1.3.35
   dTMP + H2O → Pi + thymidine  (cytosol)
   Genes: NT5M or NT5C or ACP3 or ENSMODG00000014723 or ENSMODG00000018357 or NT5C1B or NT5C3A or NT5C1A or NT5E
   Evidence: PMID 14235544, 15262124, 15990964

11. HMR_4485, EC 2.4.2.1, 2.4.2.4
   2-deoxy-D-ribose-1-phosphate + thymine ⇌ Pi + thymidine  (cytosol)
   Genes: TYMP or PNP or ENSMODG00000023306 or ENSMODG00000023824 or LOC100011206 or ENSMODG00000025343 or ENSMODG00000037707 or ENSMODG00000038369 or ENSMODG00000043005 or ENSMODG00000044465
   Evidence: PMID 15262124, 15990964

12. HMR_4637, EC 2.7.4.12, 2.7.4.9
   ADP + dTDP ⇌ ATP + dTMP  (cytosol)
   Genes: ENSMODG00000023912
   Evidence: PMID 8845311

13. HMR_4675, EC 2.7.4.6
   ATP + dUDP → ADP + dUTP  (mitochondria)
   Genes: NME7 or NME5 or ENSMODG00000016134 or NME1 or NME4 or ENSMODG00000047650
   Evidence: PMID 132087

14. HMR_4643, EC 3.6.1.23, 3.6.1.19
   dUTP + H2O → dUMP + H+ + PPi  (mitochondria)
   Genes: DUT or ITPA or LOC100021611
   Evidence: PMID 8631816

15. HMR_6621, EC 1.17.4.1
   dUTP + H2O + oxidized thioredoxin ⇌ thioredoxin + UTP  (mitochondria)
   Genes: ((ENSMODG00000014763 or ENSMODG00000040441) and RRM2B and RRM1 and ENSMODG00000047117) or ((ENSMODG00000014763 or ENSMODG00000040441) and RRM2B and RRM1 and ENSMODG00000049910)
   Evidence: PMID 6997299, 8483833

16. Ribonucleoside-Diphosphate Reductase, EC 1.17.4.1
   thioredoxin + UTP ⇌ dUTP + H2O + oxidized thioredoxin  (mitochondria)
   Evidence: PMID 6997299, 8483833

17. HMR_6615, EC 2.7.4.6
   dADP + dTTP ⇌ dATP + dTDP  (mitochondria)
   Genes: NME7 or NME5 or ENSMODG00000016134 or NME1 or NME4 or ENSMODG00000047650
   Evidence: PMID 3026468

18. HMR_6612, EC 2.7.4.9
   dADP + dTDP ⇌ dATP + dTMP  (mitochondria)
   Genes: ENSMODG00000023912
   Evidence: PMID 8024690

19. HMR_4484, EC 3.1.3.5, 3.1.3.35
   dTMP + H2O → Pi + thymidine  (mitochondria)
   Genes: NT5M or NT5C or ACP3 or ENSMODG00000014723 or ENSMODG00000018357 or NT5C1B or NT5C3A or NT5C1A or NT5E
   Evidence: PMID 14235544, 15262124, 15990964

20. DTMP Kinase in Mitochondria, EC 2.7.4.12, 2.7.4.13, 2.7.4.9
   ATP + dTMP → ADP + dTDP  (mitochondria)
   Genes: ENSMODG00000023912
   Evidence: PMID 17403938

21. HMR_6616, EC 2.7.4.6
   dADP + dTTP ⇌ dATP + dTDP  (nucleus)
   Genes: NME7 or NME5 or ENSMODG00000016134 or NME1 or NME4 or ENSMODG00000047650
   Evidence: PMID 3026468

22. HMR_6613, EC 2.7.4.9
   dADP + dTDP ⇌ dATP + dTMP  (nucleus)
   Genes: ENSMODG00000023912
   Evidence: PMID 8024690

23. HMR_3793, EC 2.6.1.40
   2-methyl-3-oxopropanoate + alanine ⇌ D-3-amino-isobutanoate + pyruvate  (mitochondria)
   Genes: AGXT2
   Evidence: PMID 5773299

24. HMR_3931, EC 1.8.1.9
   H+ + NADPH + oxidized thioredoxin → NADP+ + thioredoxin  (cytosol)
   Genes: TXNRD3 or TXNRD2
   Evidence: PMID 10462449, 11060283, 15110392

25. HMR_4008, EC 2.7.4.14, 2.7.4.4
   ADP + UDP ⇌ ATP + UMP  (cytosol)
   Genes: CMPK1
   Evidence: PMID 10462544, 11912132, 132087, 7581800, 8867780

26. HMR_3970, EC 3.1.3.5
   H2O + UMP → Pi + uridine  (cytosol)
   Genes: NT5M or NT5C or ENSMODG00000014723 or ENSMODG00000018357 or NT5C1B or NT5C3A or NT5C1A or NT5E

27. HMR_3969, EC 2.7.1.48
   ITP + uridine → H+ + IDP + UMP  (cytosol)
   Genes: UCK2 or UCK1

28. HMR_4579, EC 2.4.2.3
   Pi + uridine ⇌ ribose-1-phosphate + uracil  (cytosol)
   Genes: UPP2 or UPP1
   Evidence: PMID 8339277

29. HMR_4343, EC 2.4.2.9
   PRPP + uracil → PPi + UMP  (cytosol)
   Genes: UPRT

30. HMR_4345, EC 1.3.1.2
   5,6-Dihydrouracil + NADP+ ⇌ H+ + NADPH + uracil  (cytosol)
   Genes: DPYD
   Evidence: PMID 15450176, 8429016

31. HMR_7744, EC 4.2.1.70
   H2O + pseudouridine-5-phosphate ⇌ ribose-5-phosphate + uracil  (cytosol)
   Genes: RPUSD4

32. HMR_5299, EC 2.7.1.48
   ATP + uridine → ADP + H+ + UMP  (cytosol)
   Genes: UCK2 or UCK1 or UCKL1
   Evidence: PMID 11306702, 9923963

33. HMR_5352, EC 2.7.1.48
   dUTP + uridine → dUDP + H+ + UMP  (cytosol)
   Genes: UCK2 or UCK1 or UCKL1
   Evidence: PMID 11306702, 11494055, 64250, 9923963

34. HMR_4673, EC 2.7.4.6
   ADP + dUTP ⇌ ATP + dUDP  (cytosol)
   Genes: NME7 or NME5 or ENSMODG00000016134 or NME1 or NME4 or ENSMODG00000047650
   Evidence: PMID 132087

35. HMR_4034, EC 6.3.5.5
   2 ATP + glutamine + H2O + HCO3- → 2 ADP + carbamoyl-phosphate + glutamate + 2 H+ + Pi  (cytosol)
   Genes: CAD
   Evidence: PMID 2472341, 29209, 8089153

36. HMR_4050, EC 2.1.3.2
   H+ + N-carbamoyl-L-aspartate + Pi ⇌ aspartate + carbamoyl-phosphate  (cytosol)
   Genes: CAD
   Evidence: PMID 13319326, 29209

37. HMR_4036, EC 4.1.1.23
   H+ + orotidine-5-phosphate → CO2 + UMP  (cytosol)
   Genes: UMPS
   Evidence: PMID 856170, 8631878, 9042911

38. HMR_4059, EC 3.6.1.5, 3.6.1.6
   H2O + UDP → H+ + Pi + UMP  (endoplasmic reticulum)
   Genes: ENTPD1 or ENTPD6 or ENTPD5 or ENTPD3 or ENSMODG00000016799 or ENSMODG00000017231 or ENTPD2 or CANT1
   Evidence: PMID 10858452

39. HMR_4060, EC 3.6.1.5, 3.6.1.6
   H2O + UDP → H+ + Pi + UMP  (extracellular)
   Genes: ENTPD1 or ENTPD6 or ENTPD5 or ENTPD3 or ENSMODG00000016799 or ENSMODG00000017231 or ENTPD2 or CANT1
   Evidence: PMID 10858452

40. HMR_4127, EC 3.6.1.8, 3.6.1.9, 3.6.1.45
   H2O + UDP-glucose → glucose-1-phosphate + 2 H+ + UMP  (cytosol)
   Genes: ENPP1 or ENPP3
   Evidence: PMID 11579996, 11946484, 12429023, 12846830, 1315502, 2822037, 2848456, 3001038, 4403504, 7532398, 7860751, 8001561

41. HMR_4177, EC 3.1.3.5
   CMP + H2O → cytidine + Pi  (cytosol)
   Genes: NT5M or NT5C or ACP3 or ENSMODG00000014723 or ENSMODG00000018357 or NT5C1B or NT5C3A or NT5C1A or NT5E
   Evidence: PMID 7479738

42. HMR_4182, EC 2.7.1.-
   cytidine + GTP → CMP + GDP + H+  (cytosol)
   Genes: ENSMODG00000006027 or FAM20B or LOC100020750 or ENSMODG00000036482 or ENSMODG00000037029 or ENSMODG00000043023

43. HMR_4580, EC 3.5.4.5
   cytidine + H2O → NH3 + uridine  (cytosol)
   Genes: ENSMODG00000007206 or CDA or AICDA or APOBEC4
   Evidence: PMID 17066440, 17560270, 17640070, 17672864, 18306229

44. HMR_4676, EC 2.7.1.48
   cytidine + dUTP → CMP + dUDP + H+  (cytosol)
   Genes: UCK2 or UCK1 or UCKL1
   Evidence: PMID 11306702, 9923963

45. HMR_4179, EC 3.1.3.5
   CMP + H2O → cytidine + Pi  (extracellular)
   Genes: NT5M or NT5C or ACP3 or ENSMODG00000014723 or ENSMODG00000018357 or NT5C1B or NT5C3A or NT5C1A or NT5E
   Evidence: PMID 7479738

46. HMR_4192, EC 3.6.1.5
   CTP + H2O → CDP + H+ + Pi  (extracellular)
   Genes: ENTPD1 or ENTPD3 or ENSMODG00000017231
   Evidence: PMID 15652174, 16752921, 17095758

47. HMR_4183, EC 3.6.1.5
   CDP + H2O → CMP + H+ + Pi  (extracellular)
   Genes: ENTPD1 or ENTPD3 or ENSMODG00000017231
   Evidence: PMID 15652174, 16752921, 17095758

48. HMR_4210, EC 2.7.1.40
   H+ + PEP + UDP → pyruvate + UTP  (cytosol)
   Genes: PKM or PKLR
   Evidence: PMID 1009117, 7154942

49. HMR_6627, EC 2.7.1.40
   dTDP + H+ + PEP ⇌ dTTP + pyruvate  (cytosol)
   Genes: PKM or PKLR
   Evidence: PMID 8967971, 10585400

50. HMR_6614, EC 2.7.4.6
   dADP + dTTP ⇌ dATP + dTDP  (cytosol)
   Genes: NME7 or NME5 or ENSMODG00000016134 or NME1 or NME4 or ENSMODG00000047650
   Evidence: PMID 3026468

51. HMR_4635, EC 2.7.4.6
   ADP + dTTP ⇌ ATP + dTDP  (cytosol)
   Genes: NME7 or NME5 or ENSMODG00000016134 or NME1 or NME4 or ENSMODG00000047650
   Evidence: PMID 132087

52. HMR_4006, EC 2.7.4.6
   ADP + UTP ⇌ ATP + UDP  (cytosol)
   Genes: NME7 or NME5 or ENSMODG00000016134 or NME1 or NME4 or ENSMODG00000047650
   Evidence: PMID 132087

53. HMR_4032, EC 6.3.4.2
   ATP + NH3 + UTP → ADP + CTP + H+ + Pi  (cytosol)
   Genes: CTPS2 or ENSMODG00000017346
   Evidence: PMID 10064135, 7695960, 8365402, 932036

54. HMR_4028, EC 2.7.4.6
   ADP + CTP ⇌ ATP + CDP  (cytosol)
   Genes: NME7 or NME5 or ENSMODG00000016134 or NME1 or NME4 or ENSMODG00000047650
   Evidence: PMID 132087

55. HMR_4194, EC 6.3.4.2
   ATP + glutamine + H2O + UTP → ADP + CTP + glutamate + 2 H+ + Pi  (cytosol)
   Genes: CTPS2 or ENSMODG00000017346
   Evidence: PMID 16820675, 932036

56. HMR_4211, EC 3.6.1.19
   H2O + UTP → H+ + PPi + UMP  (extracellular)
   Genes: ITPA
   Evidence: PMID 15652174, 16752921, 17095758

57. HMR_4346, EC 3.5.2.2
   5,6-Dihydrouracil + H2O → 3-ureidopropionate + H+  (cytosol)
   Genes: DPYS or DPYSL3 or DPYSL2
   Evidence: PMID 2827580

58. HMR_4470, EC 1.3.1.2
   H+ + NADH + thymine → dihydrothymine + NAD+  (cytosol)
   Genes: DPYD
   Evidence: PMID 1260500, 8615641

59. HMR_4736, EC 3.5.2.2
   dihydrothymine + H2O → 3-ureidoisobutyrate + H+  (cytosol)
   Genes: DPYS
   Evidence: PMID 17065093

60. HMR_4819, EC 3.5.1.6
   3-ureidoisobutyrate + H+ + H2O → CO2 + D-3-amino-isobutanoate + NH3  (cytosol)
   Genes: UPB1
   Evidence: PMID 10542323, 3678231

61. Beta-Ureidopropionase (D-3-Amino-Isobutanoate Forming), EC 3.5.1.6
   3-ureidoisobutyrate + 2 H+ + H2O → CO2 + D-3-amino-isobutanoate + NH4+  (cytosol)
   Genes: UPB1
   Evidence: PMID 11508704, 5773299

62. HMR_4471, EC 1.3.1.2
   H+ + NADH + thymine → dihydrothymine + NAD+  (mitochondria)
   Genes: DPYD
   Evidence: PMID 1260500, 8615641

63. HMR_4472, EC 1.3.1.2
   H+ + NADPH + thymine → dihydrothymine + NADP+  (cytosol)
   Genes: DPYD
   Evidence: PMID 15450176

64. HMR_4577, EC 2.4.2.10
   orotidine-5-phosphate + PPi ⇌ orotate + PRPP  (cytosol)
   Genes: UMPS
   Evidence: PMID 6338005

65. HMR_4575, EC 1.3.5.2, 1.3.1.14
   (S)-dihydroorotate [cytosol] + ubiquinone [mitochondria] ⇌ orotate [cytosol] + ubiquinol [mitochondria]
   Genes: DHODH
   Evidence: PMID 184741, 199900, 216313, 2540819, 3733756, 6186531, 7196415, 8925840, 9179295

66. HMR_4608, EC 3.5.2.3
   (S)-dihydroorotate + H2O ⇌ H+ + N-carbamoyl-L-aspartate  (cytosol)
   Genes: CAD
   Evidence: PMID 2903106, 4831620

67. HMR_4672, EC 3.5.4.13
   dCTP + H2O → dUTP + NH3  (cytosol)

68. DUTP Diphosphatase, EC 3.6.1.-, 3.6.1.23, 3.6.1.9
   dUTP + H2O → dUMP + H+ + PPi  (cytosol)

69. HMR_5415, EC 1.17.4.1
   dADP + H2O + mitooxidized thioredoxin → ADP + mitothioredoxin  (mitochondria)
   Genes: ((ENSMODG00000014763 or ENSMODG00000040441) and RRM2B and RRM1 and ENSMODG00000047117) or ((ENSMODG00000014763 or ENSMODG00000040441) and RRM2B and RRM1 and ENSMODG00000049910)
   Evidence: PMID 5553404, 5671058

70. HMR_5417, EC 1.8.1.9
   H+ + mitooxidized thioredoxin + NADPH → mitothioredoxin + NADP+  (mitochondria)
   Genes: TXNRD3 or TXNRD2
   Evidence: PMID 5553404, 5671058

71. HMR_6622, EC 1.17.4.1
   thioredoxin + UTP → dUTP + H2O + oxidized thioredoxin  (nucleus)
   Genes: ((ENSMODG00000014763 or ENSMODG00000040441) and RRM2B and RRM1 and ENSMODG00000047117) or ((ENSMODG00000014763 or ENSMODG00000040441) and RRM2B and RRM1 and ENSMODG00000049910)
   Evidence: PMID 6997299, 8483833

72. HMR_6624, EC 2.7.1.21
   deoxyuridine + dGTP → dGDP + dUMP + H+  (mitochondria)
   Genes: TK2
   Evidence: PMID 11812127

73. HMR_5416, EC 1.17.4.1
   dGDP + H2O + mitooxidized thioredoxin → GDP + mitothioredoxin  (mitochondria)
   Genes: ((ENSMODG00000014763 or ENSMODG00000040441) and RRM2B and RRM1 and ENSMODG00000047117) or ((ENSMODG00000014763 or ENSMODG00000040441) and RRM2B and RRM1 and ENSMODG00000049910)
   Evidence: PMID 5553404, 5671058

74. HMR_8072
   2-deoxy-D-ribose-1-phosphate + H2O → deoxyribose + Pi  (cytosol)

75. HMR_8637
   cytosine + H2O → NH3 + uracil  (cytosol)

76. 2-Deoxyguanosine 5-Triphosphate Pyrophosphohydrolase, EC 3.6.1.19
   H2O + dGTP ⇌ H+ + PPi + dGMP  (extracellular)
   Genes: ITPA
   Evidence: PMID 15652174, 16752921, 17095758

77. DTTP Nucleotidohydrolase, EC 3.6.1.39
   H2O + dTTP ⇌ H+ + Pi + dTDP  (extracellular)
   Genes: ENTPD1 or ENTPD3 or ENSMODG00000017231
   Evidence: PMID 1320895, 6097526, 6297538

78. DTDP Diphosphohydrolase, EC 3.6.1.5
   H2O + dTDP ⇌ H+ + Pi + dTMP  (extracellular)
   Genes: ENTPD1 or ENTPD3 or ENSMODG00000017231
   Evidence: PMID 15652174, 16752921, 17095758